IMP biosynthesis via de novo pathway in Gelidibacter sediminis

Class: Purine metabolism. Proteins placed by automatic annotation (unreviewed entries).

Sub-pathway: IMP from 5-formamido-1-(5-phospho-D-ribosyl)imidazole-4-carboxamide
Step 1 of 1: IMP cyclohydrolase (EC 3.5.4.10); phosphoribosylaminoimidazolecarboxamide formyltransferase (EC 2.1.2.3). Genes: purH (BXY82_0188, A0A4R7Q7F8)
  IMP + H2O = 5-formamido-1-(5-phospho-D-ribosyl)imidazole-4-carboxamide [RHEA:18445]
  (6R)-10-formyltetrahydrofolate + 5-amino-1-(5-phospho-beta-D-ribosyl)imidazole-4-carboxamide = 5-formamido-1-(5-phospho-D-ribosyl)imidazole-4-carboxamide + (6S)-5,6,7,8-tetrahydrofolate [RHEA:22192]

Sub-pathway: N(1)-(5-phospho-D-ribosyl)glycinamide from 5-phospho-alpha-D-ribose 1-diphosphate
Step 2 of 2: phosphoribosylamine--glycine ligase (EC 6.3.4.13). Genes: purD (BXY82_0968, A0A4R7Q7N3)
  5-phospho-beta-D-ribosylamine + glycine + ATP = N(1)-(5-phospho-beta-D-ribosyl)glycinamide + ADP + phosphate + H(+) [RHEA:17453]

Sub-pathway: N(2)-formyl-N(1)-(5-phospho-D-ribosyl)glycinamide from N(1)-(5-phospho-D-ribosyl)glycinamide (10-formyl THF route)
Step 1 of 1: phosphoribosylglycinamide formyltransferase 1 (EC 2.1.2.2). Genes: BXY82_0797 (A0A4V3F9W1)
  N(1)-(5-phospho-beta-D-ribosyl)glycinamide + (6R)-10-formyltetrahydrofolate = N(2)-formyl-N(1)-(5-phospho-beta-D-ribosyl)glycinamide + (6S)-5,6,7,8-tetrahydrofolate + H(+) [RHEA:15053]

Sub-pathway: 5-amino-1-(5-phospho-D-ribosyl)imidazole from N(2)-formyl-N(1)-(5-phospho-D-ribosyl)glycinamide
Step 1 of 2: phosphoribosylformylglycinamidine synthase (EC 6.3.5.3). Genes: purL (BXY82_1717, A0A4R7PXK0)
  N(2)-formyl-N(1)-(5-phospho-beta-D-ribosyl)glycinamide + L-glutamine + ATP + H2O = 2-formamido-N(1)-(5-O-phospho-beta-D-ribosyl)acetamidine + L-glutamate + ADP + phosphate + H(+) [RHEA:17129]
Step 2 of 2: phosphoribosylformylglycinamidine cyclo-ligase (EC 6.3.3.1). Genes: BXY82_0107 (A0A4R7Q5D6)
  2-formamido-N(1)-(5-O-phospho-beta-D-ribosyl)acetamidine + ATP = 5-amino-1-(5-phospho-beta-D-ribosyl)imidazole + ADP + phosphate + H(+) [RHEA:23032]

Sub-pathway: 5-amino-1-(5-phospho-D-ribosyl)imidazole-4-carboxylate from 5-amino-1-(5-phospho-D-ribosyl)imidazole (N5-CAIR route)
Step 1 of 2: 5-(carboxyamino)imidazole ribonucleotide synthase (EC 6.3.4.18). Genes: purK (BXY82_3085, A0A4R7PHS5)
  5-amino-1-(5-phospho-beta-D-ribosyl)imidazole + hydrogencarbonate + ATP = 5-carboxyamino-1-(5-phospho-D-ribosyl)imidazole + ADP + phosphate + 2 H(+) [RHEA:19317]
Step 2 of 2: 5-(carboxyamino)imidazole ribonucleotide mutase (EC 5.4.99.18). Genes: purE (BXY82_3086, A0A4R7PHK5)
  5-carboxyamino-1-(5-phospho-D-ribosyl)imidazole + H(+) = 5-amino-1-(5-phospho-D-ribosyl)imidazole-4-carboxylate [RHEA:13193]

Sub-pathway: 5-amino-1-(5-phospho-D-ribosyl)imidazole-4-carboxamide from 5-amino-1-(5-phospho-D-ribosyl)imidazole-4-carboxylate
Step 1 of 2: phosphoribosylaminoimidazolesuccinocarboxamide synthase (EC 6.3.2.6). Genes: purC (BXY82_2339, A0A4R7Q0M9)
  5-amino-1-(5-phospho-D-ribosyl)imidazole-4-carboxylate + L-aspartate + ATP = (2S)-2-[5-amino-1-(5-phospho-beta-D-ribosyl)imidazole-4-carboxamido]succinate + ADP + phosphate + 2 H(+) [RHEA:22628]
Step 2 of 2: adenylosuccinate lyase (EC 4.3.2.2). Genes: BXY82_1756 (A0A4V3F8B6)
  (2S)-2-[5-amino-1-(5-phospho-beta-D-ribosyl)imidazole-4-carboxamido]succinate = 5-amino-1-(5-phospho-beta-D-ribosyl)imidazole-4-carboxamide + fumarate [RHEA:23920]
  N(6)-(1,2-dicarboxyethyl)-AMP = fumarate + AMP [RHEA:16853]

Not placed at a step:
Other members. Genes: BXY82_2094 (A0A4R7PYI1)
